Menaquinone biosynthesis in Streptomyces fodineus

Class: Quinol/quinone metabolism. Proteins placed by automatic annotation (unreviewed entries).

Sub-pathway: menaquinol from 1,4-dihydroxy-2-naphthoate
Step 2 of 2: demethylmenaquinone methyltransferase (EC 2.1.1.163). Genes: menG (BFF78_18105, A0A1D7YAV9)
  a 2-demethylmenaquinol + S-adenosyl-L-methionine = a menaquinol + S-adenosyl-L-homocysteine + H(+) [RHEA:42640]

Not placed at a step:
Member: futalosine hydrolase (EC 3.2.2.26). Genes: mqnB (BFF78_23560, A0A1D7YNY5)
  futalosine + H2O = dehypoxanthine futalosine + hypoxanthine [RHEA:25904]
Member: aminodeoxyfutalosine synthase (EC 2.5.1.120). Genes: mqnE (BFF78_18360, A0A1D7YAW2)
  3-[(1-carboxyvinyl)-oxy]benzoate + S-adenosyl-L-methionine + H2O = 6-amino-6-deoxyfutalosine + hydrogencarbonate + L-methionine + H(+) [RHEA:33075]
Member: cyclic dehypoxanthinyl futalosine synthase (EC 1.21.98.1). Genes: mqnC (BFF78_18115, A0A1D7YAR8)
  dehypoxanthine futalosine + S-adenosyl-L-methionine = cyclic dehypoxanthinylfutalosinate + 5'-deoxyadenosine + L-methionine + H(+) [RHEA:33083]
Member: 5,8-dihydroxy-2-naphthoate synthase (EC 4.1.99.29). Genes: mqnD (BFF78_23555, A0A1D7YDF4)
  cyclic dehypoxanthinylfutalosinate = 1,4-dihydroxy-6-naphthoate + dihydroxyacetone [RHEA:33087]
Member: chorismate dehydratase (EC 4.2.1.151). Genes: mqnA (BFF78_18275, A0A1D7YAU8)
  chorismate = 3-[(1-carboxyvinyl)-oxy]benzoate + H2O [RHEA:40051]
Other members. Genes: BFF78_25825 (A0A1D7YEP0)
